Cellular response to heat stress

Organism: Saccharomyces cerevisiae
Source: Reactome R-SCE-3371556; GO: cellular response to heat (GO:0034605)

Inferred computationally, by protein orthology, from the curated human pathway; names of forms and residue numbers follow that pathway's proteins.

Part of: Cellular responses to stress
Sub-pathways:
- Regulation of HSF1-mediated heat shock response
- HSF1 activation
- HSF1-dependent transactivation

References, PMID: 8441385, 21792930, 16554823, 20965418, 2793930, 18457423, 14972793, 22158087, 23861773, 15044259, 8972228, 19129477, 11005381, 9351828, 17183480, 8455624, 10488131, 20628411, 9727490, 17213196, 21417720, 7623826

Genes (sub-pathways included) (30): BMH1, BMH2, CDC48, HDA1, HSC82, HSF1, HSP82, KAR2, KOG1, LST8, MCK1, MRK1, OPI10, RIM11, SBA1, SIR2, SIS1, SSA1, SSA2, SSA3, SSA4, SSB1, SSB2, SSC1, SSE1, SSE2, SSZ1, TEF1, TOR2, ZUO1